Organism: Zoysia japonica ssp. nagirizaki
Source: MapMan bin assignment (PLAZA 5.0)

Genes assigned to this bin (4):
Zjn_sc00001.1.g00750.1.am.mk, Zjn_sc00027.1.g06560.1.sm.mkhc, Zjn_sc00028.1.g03720.1.am.mkhc, Zjn_sc00028.1.g03730.1.sm.mk

MapMan bin: Phytohormone action > gibberellin > modification and degradation > gibberellin modification enzyme (ELA)
Identifier: 11.6.3.1
Parent bin: Phytohormone action > gibberellin > modification and degradation
